Pyruvate fermentation in Petrocella atlantisensis

Class: Fermentation. Proteins placed by automatic annotation (unreviewed entries).

Sub-pathway: formate from pyruvate
Step 1 of 1: formate C-acetyltransferase (EC 2.3.1.54). Genes: pflB (PATL70BA_0640, A0A3P7P8G5), pflB (PATL70BA_2169, A0A3P7PWD3)
  formate + acetyl-CoA = pyruvate + CoA [RHEA:11844]
